L-homocysteine biosynthesis in Xylophilus ampelinus

Class: Amino-acid biosynthesis. Proteins placed by automatic annotation (unreviewed entries).

Sub-pathway: L-homocysteine from S-adenosyl-L-homocysteine
Step 1 of 1: adenosylhomocysteinase (EC 3.13.2.1). Genes: ahcY (DFQ15_11180, A0A318STE7)
  S-adenosyl-L-homocysteine + H2O = L-homocysteine + adenosine [RHEA:21708]
